Dioxin degradation - Sinorhizobium fredii HH103
KEGG pathway sfh00621
Organism: Sinorhizobium fredii HH103 (Prokaryotes > Bacteria > Alphaproteobacteria > Sinorhizobium)
The steps and any description are KEGG's general ones. This genome's genes are matched to them by orthology.
Class: Metabolism > Xenobiotics biodegradation and metabolism

Reactions:
- 2-Hydroxy-2,4-pentadienoate => 4-Hydroxy-2-oxopentanoate. 2-Hydroxy-2,4-pentadienoate + H2O <=> 4-Hydroxy-2-oxopentanoate (R02601, EC 4.2.1.80). Catalysed by 2-keto-4-pentenoate hydratase: SFHH103_04975.
- 2-Hydroxymuconate <=> gamma-Oxalocrotonate (R03966, EC 5.3.2.6). Catalysed by 4-oxalocrotonate tautomerase: SFHH103_01759, SFHH103_05944.
